A KEGG organism pathway
Organism: Corynebacterium sp. SCR221107 (Prokaryotes > Bacteria > Actinomycetota > Corynebacterium)
Projected from a reference pathway through KEGG orthologs, so not all of it need apply to this organism.

Interactions and regulation (reference wiring, genes placed by orthology)
  ptsP activates PAB09_08005 [ptsH] by phosphorylation.
  PAB09_08005 [ptsH] activates PAB09_02345 [scrA], PAB09_06400 [bglF], PAB09_02730 [celC], the complex of manZ + PAB09_00980 [manY] + PAB09_00985 [manX] and the complex of PAB09_12715 [ulaA] + PAB09_12710 [ulaC] by phosphorylation.
  The complex of manZ + PAB09_00980 [manY] + PAB09_00985 [manX] is linked to D-Mannose 6-phosphate (relation type not given).
  PAB09_06400 [bglF] is linked to Arbutin 6-phosphate/Salicin 6-phosphate (relation type not given).
  PAB09_02345 [scrA] is linked to Sucrose 6-phosphate (relation type not given).
  The complex of PAB09_12715 [ulaA] + PAB09_12710 [ulaC] is linked to L-Ascorbate 6-phosphate (relation type not given).
  PAB09_02730 [celC] is linked to N,N'-Diacetylchitobiose 6'-phosphate/6-Phospho-beta-D-glucosyl-(1,4)-D-glucose (relation type not given).
  PAB09_08005 [ptsH] activates PAB09_08000 [fruA] by phosphorylation.
  D-Mannose is linked to the complex of manZ + PAB09_00980 [manY] + PAB09_00985 [manX] (relation type not given).
  PAB09_07995 [fruK] is linked to beta-D-Fructose 1,6-bisphosphate (relation type not given).
  Sucrose is linked to PAB09_02345 [scrA] (relation type not given).
  Arbutin/Salicin is linked to PAB09_06400 [bglF] (relation type not given).
  Ascorbate is linked to the complex of PAB09_12715 [ulaA] + PAB09_12710 [ulaC] (relation type not given).
  Cellobiose/Chitobiose is linked to PAB09_02730 [celC] (relation type not given).

Genes
  ptsP (PAB09_07985): (GenBank) phosphoenolpyruvate--protein phosphotransferase [K08483; EC 2.7.3.9]
  PAB09_08005: HPr family phosphocarrier protein [K02784]
  PAB09_02345: sucrose-specific PTS transporter subunit IIBC [K02810; EC 2.7.1.211]
  PAB09_06400: glucose PTS transporter subunit IIA [K02757; EC 2.7.1.-]
  PAB09_02730: hypothetical protein [K02759; EC 2.7.1.196, 2.7.1.205]
  PAB09_00985: mannose/fructose/sorbose PTS transporter subunit IIA [K02794; EC 2.7.1.191]
  PAB09_00980: PTS mannose/fructose/sorbose transporter subunit IIC [K02795]
  manZ (PAB09_00975): (GenBank) PTS mannose transporter subunit IID [K02796]
  PAB09_12710: PTS sugar transporter subunit IIA [K02821; EC 2.7.1.194]
  PAB09_12715: PTS ascorbate transporter subunit IIC [K03475]
  PAB09_08000: fructose-specific PTS transporter subunit EIIC [K02770; EC 2.7.1.202]
  PAB09_07995: 1-phosphofructokinase family hexose kinase [K00882; EC 2.7.1.56]

The pathway described above: Phosphotransferase system (PTS) - Corynebacterium sp. SCR221107
KEGG pathway cors02060
Class: Environmental Information Processing > Membrane transport
